L-aspartate biosynthesis

Organism: Marchantia polymorpha
Source: MpolymorphaCyc enzyme list, placed on PMN pathways by enzyme name (computationally predicted pathway/genome database)

Reaction steps:
1. oxaloacetate + L-glutamate <=> L-aspartate + 2-oxoglutarate (EC 2.6.1.1; ASPAMINOTRANS-RXN)
   enzyme: aspartate transaminase, encoded by Mapoly0015s0092, Mapoly0088s0058, Mapoly0148s0042, Mapoly0001s0131, Mapoly0058s0104, Mapoly0016s0032, Mapoly0088s0055

Genes (7): Mapoly0015s0092, Mapoly0088s0058, Mapoly0148s0042, Mapoly0001s0131, Mapoly0058s0104, Mapoly0016s0032, Mapoly0088s0055

Identifier: ASPARTATESYN-PWY
Synonyms: L-aspartate biosynthesis and degradation
Pathway class: L-aspartate Biosynthesis
Part of: superpathway of L-threonine biosynthesis; superpathway of L-isoleucine biosynthesis I
Linked pathways: L-aspartate -> L-homoserine biosynthesis -> NAD de novo biosynthesis I (from aspartate) -> Amino Acid Biosynthesis -> phosphopantothenate biosynthesis I; oxaloacetate -> TCA cycle I (prokaryotic)
Evidence in the reference record: experimental

Summary (from the reference record of this pathway):
In addition to be a building block for protein synthesis, aspartate, along with glutamate, glutamine, and asparagine are used to transport nitrogen through out the plant, and they represent 70% total free amino acids in Arabidopsis. Nitrogen is first assimilated from the soil into glutamine and glutamate via glutamine synthetase and glutamate synthase, and later into aspartate and asparagine via aspartate aminotransferase and asparagine synthetase. There are six genes in Arabidopsis that encode aspartate aminotransferase, two for the cytosolic isoform (ASP2 and ASP4), two (ASP5 and AtAAT) for the chloroplast, one (ASP1) for mitochondrial, and one (ASP3) for peroxisomal. ASP2 encodes the major cytosolic isoform. It is responsible for synthesizing the bulk of aspartate in the light, which supplies the precursor for asparagine synthesis in the dark[PMID 12068109]. The chloroplast, mitochondrial and peroxisomal isoforms, along with malate dehydrogenase, are predicted to be involved in shuttling reducing powers (NADH) between subcellular compartments via the malate-aspartate shuttle[PMID 16623902].
